Organism: Cenchrus purpureus
Source: MapMan bin assignment (PLAZA 5.0)

1,3-alpha-D-xylosyltransferase (9):
GWHGAORA037772, GWHGAORA002819, GWHGAORA060960, GWHGAORA037782, GWHGAORA060900, GWHGAORA060897, GWHGAORA037770, GWHGAORA002810, GWHGAORA060962

2-keto-3-deoxymanno-octulosonic acid (KDO) (6):
GWHGAORA003872, GWHGAORA005089, GWHGAORA015419, GWHGAORA038822, GWHGAORA039967, GWHGAORA058384

MapMan bin: Cell wall organisation > pectin > rhamnogalacturonan II > biosynthesis
Identifier: 21.3.3.1
Parent bin: Cell wall organisation > pectin > rhamnogalacturonan II
Child terms with annotated genes: Cell wall organisation > pectin > rhamnogalacturonan II > biosynthesis > 1,3-alpha-D-xylosyltransferase (9); Cell wall organisation > pectin > rhamnogalacturonan II > biosynthesis > 2-keto-3-deoxymanno-octulosonic acid (KDO) biosynthesis (6)
